L-threonine biosynthesis in Caballeronia concitans

Class: Amino-acid biosynthesis. Proteins placed by automatic annotation (unreviewed entries).

Sub-pathway: L-threonine from L-aspartate
Step 1 of 5: aspartate kinase (EC 2.7.2.4). Genes: AWB72_04461 (A0A658R2A1)
  L-aspartate + ATP = 4-phospho-L-aspartate + ADP [RHEA:23776]
Step 2 of 5: aspartate-semialdehyde dehydrogenase (EC 1.2.1.11). Genes: asd (AWB72_04141, A0A658R1H5)
  L-aspartate 4-semialdehyde + phosphate + NADP(+) = 4-phospho-L-aspartate + NADPH + H(+) [RHEA:24284]
Step 4 of 5: homoserine kinase (EC 2.7.1.39). Genes: thrB (AWB72_04187, A0A658R202)
  L-homoserine + ATP = O-phospho-L-homoserine + ADP + H(+) [RHEA:13985]
Step 5 of 5: threonine synthase (EC 4.2.3.1). Genes: AWB72_03054 (A0A658QYC6)
  O-phospho-L-homoserine + H2O = L-threonine + phosphate [RHEA:10840]

Not placed at a step:
Other members. Genes: AWB72_03055 (A0A658QYI0)
